Organism: Avicennia marina
Source: MapMan bin assignment (PLAZA 5.0)

Genes assigned to this bin (2):
- MSTRG.18183
- MSTRG.21604

MapMan bin: Protein homeostasis > ubiquitin-proteasome system > ubiquitin-fold protein conjugation > Cullin-based ubiquitylation complexes > CUL3-BTB E3 ubiquitin ligase complexes > BTB/POZ substrate adaptor activities > substrate adaptor (SETH6)
Identifier: 19.2.2.8.2.2.11
Parent bin: Protein homeostasis > ubiquitin-proteasome system > ubiquitin-fold protein conjugation > Cullin-based ubiquitylation complexes > CUL3-BTB E3 ubiquitin ligase complexes > BTB/POZ substrate adaptor activities
